ARPC5: predicted functional interactions
Reactome functional interaction network. Organism: Homo sapiens.

ARPC5 has a predicted functional interaction (classifier score) with ACTR3B (0.92), ARPC5L (0.92), CAP1 (0.92), CAPZB (0.93), CORO1B (0.88).